Pathway: sphingosine 1-phosphate signaling pathway
Species: Chinchilla lanigera
Database: Rat Genome Database Pathway Ontology annotations
Description: Sphingosine 1-phosphate (S1P), a sphingolipid metabolite, can signal intracellularly as a second messenger or extracellularly as a ligand for five G-protein-coupled receptors. The S1P pathway plays important roles in processes such as cell migration, proliferation and survival. The five receptors engage similar G-proteins but their expression varies.
Identifier: PW:0000960
Parent terms: is a signaling pathway involving second messengers; is a lipid signaling pathway
Evidence codes: ISO sequence orthology

Genes annotated directly: ISO from PID (49):
Abcc1, Akt1, Akt3, Cdc42, Cdh5, Cxcr4, Elk1, Flt1, Fos, Gna11, Gna12, Gna13, Gna14, Gna15, Gnai1, Gnai2, Gnai3, Gnao1, Gnaq, Gnaz, Irs1, Itgav, Itgb3, Jak2, Jun,
Kdr, Mapk1, Mapk14, Mapk3, Mapk8, Pak1, Pdgfb, Pdgfrb, Plcb2, Plcg1, Ptgs2, Rac1, Rhoa, S1pr1, S1pr2, S1pr3, S1pr4, S1pr5, Sgpl1, Sgpp1, Sphk1, Sphk2, Src, Vegfa
